KDO(2)-lipid A biosynthesis in Xenorhabdus poinarii G6

Class: Glycolipid biosynthesis. Proteins placed by automatic annotation (unreviewed entries).

Sub-pathway: KDO(2)-lipid A from CMP-3-deoxy-D-manno-octulosonate and lipid IV(A)
Step 3 of 4: Kdo2-lipid IVA acyltransferase (EC 2.3.1.241). Genes: htrB (XPG1_2110, A0A068R6P6)
  an alpha-Kdo-(2->4)-alpha-Kdo-(2->6)-lipid IVA + a fatty acyl-[ACP] = an alpha-Kdo-(2->4)-alpha-Kdo-(2->6)-(acyl)-lipid IVA + holo-[ACP] [RHEA:69396]
Step 4 of 4: acyl-Kdo2-lipid IVA acyltransferase (EC 2.3.1.243). Genes: msbB (XPG1_1803, A0A068R2P4)
  an alpha-Kdo-(2->4)-alpha-Kdo-(2->6)-(acyl)-lipid IVA + a fatty acyl-[ACP] = an alpha-Kdo-(2->4)-alpha-Kdo-(2->6)-lipid A + holo-[ACP] [RHEA:69400]

Not placed at a step:
Other members. Genes: acpP (XPG1_1319, A0A068R1P7)
